# Inositol phosphate metabolism - Leuconostoc suionicum
KEGG pathway lsu00562
Organism: Leuconostoc suionicum (Prokaryotes > Bacteria > Bacilli > Leuconostoc)
The steps and any description are KEGG's general ones. This genome's genes are matched to them by orthology.
Class: Metabolism > Carbohydrate metabolism

[Reactions]
1D-myo-Inositol 3-phosphate => myo-Inositol. 1D-myo-Inositol 3-phosphate + H2O <=> myo-Inositol + Orthophosphate (R01187, EC 3.1.3.25). Catalysed by myo-inositol-1(or 4)-monophosphatase: A6B45_06315.
Inositol 1-phosphate => myo-Inositol. Inositol 1-phosphate + H2O <=> myo-Inositol + Orthophosphate (R01185, EC 3.1.3.25). Catalysed by myo-inositol-1(or 4)-monophosphatase: A6B45_06315.
Glycerone phosphate => D-Glyceraldehyde 3-phosphate. D-Glyceraldehyde 3-phosphate <=> Glycerone phosphate (R01015, EC 5.3.1.1). Catalysed by triosephosphate isomerase (TIM): A6B45_01085.
myo-Inositol 4-phosphate => myo-Inositol. myo-Inositol 4-phosphate + H2O <=> myo-Inositol + Orthophosphate (R01186, EC 3.1.3.25). Catalysed by myo-inositol-1(or 4)-monophosphatase: A6B45_06315.
